Nitrogen metabolism - Microlunatus sp. Gsoil 973
KEGG pathway micg00910
Organism: Microlunatus sp. Gsoil 973 (Prokaryotes > Bacteria > Actinomycetota > Microlunatus)
Genes are placed on KEGG's reference pathway by orthology. The organism may not use every step.
Class: Metabolism > Energy metabolism

Dissimilatory nitrate reduction, nitrate => ammonia (module M00530, complete in this genome)
1. Nitrate => Nitrite. Nitrite + Acceptor + H2O <=> Nitrate + Reduced acceptor (R00798, EC 1.7.99.-). Catalysed by assimilatory nitrate reductase electron transfer subunit: GJV80_19755; nitrate reductase / nitrite oxidoreductase, alpha subunit: GJV80_14430; nitrate reductase / nitrite oxidoreductase, beta subunit: narH (GJV80_14435); assimilatory nitrate reductase catalytic subunit: GJV80_19760; nitrate reductase gamma subunit: narI (GJV80_14445). Alternatively: Nitrate + Hydroquinone <=> Nitrite + Quinone + H2O (R09497, EC 1.7.5.1). Catalysed by nitrate reductase / nitrite oxidoreductase, alpha subunit: GJV80_14430; nitrate reductase / nitrite oxidoreductase, beta subunit: narH; nitrate reductase gamma subunit: narI.
2. Nitrite => Ammonia. Ammonia + 3 NAD+ + 2 H2O <=> Nitrite + 3 NADH + 3 H+ (R00787, EC 1.7.1.15). Catalysed by nitrite reductase (NADH) large subunit: nirB (GJV80_19770); nitrite reductase (NADH) small subunit: nirD (GJV80_19750).

Denitrification, nitrate => nitrogen (module M00529, partly present)
1. Nitrate <=> Nitrite. Reaction R00798 (GJV80_19755, GJV80_14430, narH, GJV80_19760, narI), as in step 1 of module M00530.
2. Nitrite => Nitric oxide. Nitric oxide + H2O + Ferricytochrome c <=> Nitrite + Ferrocytochrome c + H+ (R00783, EC 1.7.2.1). Catalysed by nitrite reductase (NO-forming): GJV80_00485. Alternatively: Nitric oxide + H2O + Oxidized azurin <=> Nitrite + Reduced azurin + H+ (R00785, EC 1.7.2.1). Catalysed by nitrite reductase (NO-forming): GJV80_00485.
3. Nitric oxide => Nitrous oxide. Reaction R00294. No gene is listed for this step.
4. Nitrous oxide => Nitrogen. Reaction R02804. No gene is listed for this step.

Further reactions
* Carbamoyl phosphate => Carbamate. ATP + Carbamate <=> ADP + Carbamoyl phosphate (R01395, EC 2.7.2.2). Catalysed by carbamate kinase: arcC (GJV80_12010).
* Ammonia => L-Glutamine. ATP + L-Glutamate + Ammonia <=> ADP + Orthophosphate + L-Glutamine (R00253, EC 6.3.1.2). Catalysed by glutamine synthetase: GJV80_04485, glnA (GJV80_11865), GJV80_11945, GJV80_23000.
* L-Glutamate <=> Ammonia. L-Glutamate + NAD+ + H2O <=> 2-Oxoglutarate + Ammonia + NADH + H+ (R00243, EC 1.4.1.2). Catalysed by glutamate dehydrogenase: GJV80_04460.
* L-Glutamate <=> Ammonia. L-Glutamate + NADP+ + H2O <=> 2-Oxoglutarate + Ammonia + NADPH + H+ (R00248, EC 1.4.1.13, 1.4.1.4). Catalysed by glutamate dehydrogenase (NADP+): GJV80_03650; glutamate synthase (NADPH) large chain: gltB (GJV80_05780); glutamate synthase (NADPH) small chain: gltD (GJV80_05785).
* L-Glutamine => L-Glutamate. 2 L-Glutamate + NADP+ <=> L-Glutamine + 2-Oxoglutarate + NADPH + H+ (R00114, EC 1.4.1.13). Catalysed by glutamate synthase (NADPH) large chain: gltB; glutamate synthase (NADPH) small chain: gltD.
* CO2 => HCO3-. HCO3- + H+ <=> CO2 + H2O (R10092, EC 4.2.1.1). Catalysed by carbonic anhydrase: GJV80_10510.

Other genes on the map
* GJV80_14450: MFS transporter [K02575]
* GJV80_19765: MFS transporter [K02575]

Modules complete in this genome
* Dissimilatory nitrate reduction, nitrate => ammonia (M00530)
